Organism: Prasinoderma coloniale
Source: MapMan bin assignment (PLAZA 5.0)

Subgroup 1 (4):
PRCOL_00003814, PRCOL_00006885, PRCOL_00003099, PRCOL_00006595

MapMan bin: Lipid metabolism > fatty acid biosynthesis > endoplasmic reticulum-localized fatty acid elongase (FAE) system > fatty acid elongation complex > condensing enzyme activities
Identifier: 5.1.6.1.4
Parent bin: Lipid metabolism > fatty acid biosynthesis > endoplasmic reticulum-localized fatty acid elongase (FAE) system > fatty acid elongation complex
Child terms with annotated genes: Lipid metabolism > fatty acid biosynthesis > endoplasmic reticulum-localized fatty acid elongase (FAE) system > fatty acid elongation complex > condensing enzyme activities > condensing enzyme (ELO) (4)
